Organism: Mycolicibacterium wolinskyi. Proteins placed by automatic annotation (unreviewed entries).

Other members. Genes: AFM11_02575 (A0A132PVT4)

Pathway: UDP-alpha-D-xylose biosynthesis (nucleotide-sugar biosynthesis) in Mycolicibacterium wolinskyi.
